Carbohydrate-active enzymes of one genome, by CAZy family (locus or protein name [GenBank protein]).
Glycoside Hydrolases (GH) in 36 proteins; GlycosylTransferases (GT) in 36 proteins; Carbohydrate Esterases (CE) in 5 proteins; Auxiliary Activitys (AA) in 1 proteins; Carbohydrate-Binding Modules (CBM) in 7 proteins

GH1 (7): LLA22_08165 [XJU49252.1]; LLA22_07495 [XJU49132.1]; LLA22_04230 [XJU50578.1]; LLA22_00900 [XJU49996.1]; LLA22_02240 [XJU50236.1]; LLA22_12305 (LacG) [XJU51096.1]; LLA22_06820 [XJU49014.1]
GH3 (1): LLA22_02585 [XJU50299.1]
GH5 (1): LLA22_05950 [XJU48855.1]
GH8 (1): LLA22_06610 [XJU48976.1]
GH13 (2): LLA22_08215 [XJU49260.1]; LLA22_03520 [XJU50448.1]
GH18+CBM5 (1): LLA22_09665 [XJU49521.1]
GH18+CBM5+CBM5 (1): LLA22_12665 [XJU51115.1]
GH23 (1): LLA22_03070 [XJU50370.1]
GH25 (2): LLA22_05770 [XJU48820.1]; LLA22_01125 [XJU50037.1]
GH31 (2): LLA22_03700 (fragment) [XJU50479.1]; LLA22_03705 (fragment) [XJU50875.1]
GH43+CBM91 (1): LLA22_05955 [XJU48856.1]
GH65 (2): LLA22_08195 [XJU49258.1]; LLA22_02310 [XJU50247.1]
GH67 (2): LLA22_06595 (fragment) [XJU48973.1]; LLA22_06600 (fragment) [XJU48974.1]
GH73 (1): LLA22_09475 [XJU49496.1]
GH73+CBM50+CBM50+CBM50 (2): LLA22_02675 [XJU50316.1]; LLA22_01400 [XJU50086.1]
GH77 (1): LLA22_03490 (fragment) [XJU50445.1]
GH113 (2): LLA22_06850 (fragment) [XJU49019.1]; LLA22_06855 (fragment) [XJU49020.1]
GH115 (1): LLA22_07230 (fragment) [XJU49084.1]
GH170 (2): LLA22_05720 [XJU50850.1]; LLA22_00880 [XJU49992.1]
GHnc (1): LLA22_11955 [XJU51056.1]
GT2 (14): LLA22_01090 [XJU50031.1]; LLA22_01080 [XJU50029.1]; LLA22_04600 [XJU50646.1]; LLA22_01025 [XJU50019.1]; LLA22_01085 [XJU50030.1]; LLA22_10340 [XJU49645.1]; LLA22_05280 [XJU50770.1]; LLA22_06365 (fragment) [XJU48930.1]; LLA22_01070 [XJU50027.1]; LLA22_10335 [XJU49644.1]; LLA22_06360 (fragment) [XJU48929.1]; LLA22_05800 [XJU48826.1]; LLA22_09310 [XJU49463.1]; LLA22_10300 [XJU49637.1]
GT2+GT4 (1): LLA22_01045 [XJU50023.1]
GT4 (5): LLA22_10695 [XJU49713.1]; LLA22_01020 [XJU50018.1]; LLA22_01055 [XJU50025.1]; LLA22_04365 (fragment) [XJU50603.1]; LLA22_10700 [XJU49714.1]
GT5 (1): LLA22_03510 (GlgA) [XJU50873.1]
GT11 (1): LLA22_10330 [XJU49643.1]
GT28 (1): LLA22_07680 (MurG) [XJU49168.1]
GT51 (3): LLA22_02050 [XJU50202.1]; LLA22_10550 [XJU49686.1]; LLA22_02685 [XJU50318.1]
GT101 (1): LLA22_04385 [XJU50606.1]
GT111+GT8 (1): LLA22_04845 [XJU50691.1]
GT113 (2): LLA22_04355 (fragment) [XJU50601.1]; LLA22_04360 (fragment) [XJU50602.1]
GT119 (2): LLA22_03360 [XJU50422.1]; LLA22_04720 [XJU50669.1]
GTnc (2): LLA22_01065 (fragment) [XJU50855.1]; LLA22_01060 [XJU50026.1]
CE4 (3): LLA22_06605 [XJU48975.1]; LLA22_03430 [XJU50434.1]; LLA22_01480 [XJU50099.1]
CE9 (1): LLA22_06745 (NagA) [XJU48999.1]
CE20 (1): LLA22_06630 (fragment) [XJU48979.1]
AA10 (1): LLA22_09670 [XJU49522.1]
CBM34+GH13 (1): LLA22_08220 [XJU49261.1]
CBM48+GH13 (1): LLA22_00705 [XJU49960.1]

Together, these records describe Lactococcus cremoris A.2.2.